N-acetylmuramate degradation in Niastella vici

Class: Amino-sugar metabolism. Proteins placed by automatic annotation (unreviewed entries).

Member: N-acetylmuramic acid 6-phosphate etherase (EC 4.2.1.126). Genes: murQ (A3860_24840, A0A1V9FYA2)
  N-acetyl-D-muramate 6-phosphate + H2O = N-acetyl-D-glucosamine 6-phosphate + (R)-lactate [RHEA:26410]
